4 hydroxyphenylacetate catabolism in Mycobacterium confluentis DSM 44017
Subsystem of EMBL GEMs Mycobacterium confluentis DSM 44017, a genome-scale metabolic model of Mycobacterium confluentis DSM 44017. It holds 5 reactions and 2 genes.
The model file names no subsystems; reactions are grouped by the subsystem or pathway that their identifiers have in BiGG, VMH, KEGG or MetaCyc, so a group may be only a fragment of its pathway.

reaction | equation | compartment | EC | gene rule | PMID
4 hydroxyphenylacetate 3 monooxygenase nadh | H+ + Nicotinamide adenine dinucleotide - reduced + O2 + 4-Hydroxyphenylacetate -> H2O + Nicotinamide adenine dinucleotide + 3-4-Dihydroxyphenylacetate | cytosol | 1.14.14.9 | WP_085151984.1 | -
3 4 dihydroxyphenylacetate 2 3 dioxygenase | O2 + 3-4-Dihydroxyphenylacetate -> H+ + 2-Hydroxy-5-carboxymethylmuconate-Semialdehyde | cytosol | 1.13.11.15 | - | -
4 carboxy 2 hydroxymuconate 6 semialdehyde dehydrogenase | H2O + Nicotinamide adenine dinucleotide + 2-Hydroxy-5-carboxymethylmuconate-Semialdehyde -> 2 H+ + Nicotinamide adenine dinucleotide - reduced + 5-Carboxymethyl-2-hydroxymuconate | cytosol | 1.2.1.60 | - | -
5 carboxymethyl 2 hydroxymuconate delta isomerase | 5-Carboxymethyl-2-hydroxymuconate -> 5-Carboxy-2-oxohept-3-enedioate | cytosol | 5.3.3.10 | - | -
5 carboxy 2 oxohept 3 enedioate decarboxylation | H+ + 5-Carboxy-2-oxohept-3-enedioate -> CO2 + 2-Hydroxyhepta-2-4-dienedioate | cytosol | - | WP_085151541.1 | -